2697500.4 (emmamglass/ProbioticsAndWomensHealth): beta-Alanine metabolism
Organism: Bhargavaea massiliensis
9 reactions and 10 genes.
The model file names no subsystems; reactions are grouped by the subsystem or pathway that their identifiers have in BiGG, VMH, KEGG or MetaCyc, so a group may be only a fragment of its pathway.
Identifiers like spsy:AZE41_18795 are KEGG genes, often of other species, which seem to stand in for this genome's matching genes.

reaction | equation | compartment | EC | gene rule | PMID
rxn31895_c: 3-aminopropanal:NAD+ oxidoreductase | 3-Aminopropanal + H2O + NAD <=> beta-Alanine + NADH + 2 H+ | cytosol | 1.2.1.-, 1.2.1.19, 1.2.1.3 | spsy:AZE41_18795 or pdg:BCM40_04885 | -
rxn35352_c: Pantoate:Beta-Alanine Ligase (Amp-Forming) | Pantoate + ATP + beta-Alanine => PAN + PPi + AMP + 2 H+ | cytosol | 6.3.2.1 | spae:E2C16_07340 | -
rxn28267_c: 3-Aminopropanoate:2-oxoglutarate aminotransferase | 2-Oxoglutarate + beta-Alanine <=> L-Glutamate + 3-Oxopropanoate | cytosol | 2.6.1.19, 2.6.1.55 | baco:OXB_3541 | -
rxn23817_c: 3-Oxopropanoate:NAD+ oxidoreductase (decarboxylating, | NAD + CoA + 3-Oxopropanoate <=> NADH + CO2 + Acetyl-CoA | cytosol | 1.2.1.18, 1.2.1.27 | spae:E2C16_12380 | -
rxn37807_c: 3-Oxopropanoate:NADP+ oxidoreductase (decarboxylating, | NADP + CoA + 3-Oxopropanoate <=> NADPH + CO2 + Acetyl-CoA | cytosol | 1.2.1.18 | spae:E2C16_12380 | -
rxn32740_c: Malonyl-CoA Decarboxylase | H+ + Malonyl-CoA => CO2 + Acetyl-CoA | cytosol | 4.1.1.9 | sme:SMa0151 | -
rxn00346_c: L-Aspartate 1-Carboxy-Lyase (Beta-Alanine-Forming) | L-Aspartate + H+ => beta-Alanine + CO2 | cytosol | 4.1.1.11, 4.1.1.15 | spos:DV702_03575 | -
rxn32064_c: 3-Hydroxypropionyl-CoA hydro-lyase | 3-Hydroxypropanoyl-CoA <=> H2O + Acrylyl-CoA | cytosol | 4.2.1.116, 4.2.1.17 | dex:HWD60_13890 | -
rxn32155_c: Propanoyl-Coa:(Acceptor) 2,3-Oxidoreductase | Acrylyl-CoA + FADH2 => FAD + Propionyl-CoA | cytosol | 1.3.99.3 | baco:OXB_1250 or fre:Franean1_4497 | -